Organism: Sphingobium scionense. Proteins placed by automatic annotation (unreviewed entries).

Sub-pathway: L-glutamate from L-proline
Step 2 of 2: L-glutamate gamma-semialdehyde dehydrogenase (EC 1.2.1.88); proline dehydrogenase (EC 1.5.5.2). Genes: GGQ90_000461 (A0A7W6LM21)
  L-glutamate 5-semialdehyde + NAD(+) + H2O = L-glutamate + NADH + 2 H(+) [RHEA:30235]
  L-proline + a quinone = (S)-1-pyrroline-5-carboxylate + a quinol + H(+) [RHEA:23784]

Pathway: L-proline degradation into L-glutamate (amino-acid degradation) in Sphingobium scionense.
